Tetrahydrofolate biosynthesis in Robertmurraya kyonggiensis

Class: Cofactor biosynthesis. Proteins placed by automatic annotation (unreviewed entries).

Sub-pathway: 2-amino-4-hydroxy-6-hydroxymethyl-7,8-dihydropteridine diphosphate from 7,8-dihydroneopterin triphosphate
Step 3 of 4: dihydroneopterin aldolase (EC 4.1.2.25). Genes: folB (FA727_22805, A0A4U1CWC7)
  7,8-dihydroneopterin = 6-hydroxymethyl-7,8-dihydropterin + glycolaldehyde [RHEA:10540]
Step 4 of 4: 2-amino-4-hydroxy-6-hydroxymethyldihydropteridine diphosphokinase (EC 2.7.6.3). Genes: folK (FA727_22810, A0A4U1D0J5)
  6-hydroxymethyl-7,8-dihydropterin + ATP = (7,8-dihydropterin-6-yl)methyl diphosphate + AMP + H(+) [RHEA:11412]

Sub-pathway: 7,8-dihydrofolate from 2-amino-4-hydroxy-6-hydroxymethyl-7,8-dihydropteridine diphosphate and 4-aminobenzoate
Step 1 of 2: dihydropteroate synthase (EC 2.5.1.15). Genes: folP (FA727_22800, A0A4U1CXH6)
  (7,8-dihydropterin-6-yl)methyl diphosphate + 4-aminobenzoate = 7,8-dihydropteroate + diphosphate [RHEA:19949]

Sub-pathway: 5,6,7,8-tetrahydrofolate from 7,8-dihydrofolate
Step 1 of 1: dihydrofolate reductase (EC 1.5.1.3). Genes: FA727_08675 (A0A4U1DDE3)
  (6S)-5,6,7,8-tetrahydrofolate + NADP(+) = 7,8-dihydrofolate + NADPH + H(+) [RHEA:15009]
